Transport in Myxococcus stipitatus DSM 14675
Subsystem of EMBL GEMs Myxococcus stipitatus DSM 14675, a genome-scale metabolic model of Myxococcus stipitatus DSM 14675. It holds 63 reactions and 49 genes.
The model file names no subsystems; reactions are grouped by the subsystem or pathway that their identifiers have in BiGG, VMH, KEGG or MetaCyc, so a group may be only a fragment of its pathway.

1. 2 Phosphoglycolate transport inout via proton symport (2PGLYCt6)
   H+ [extracellular space] + 2-Phosphoglycolate [extracellular space] <-> 2-Phosphoglycolate [cytosol] + H+ [cytosol]

2. 3  AMP transport inout via proton symport (3AMPt6)
   3'-AMP [extracellular space] + H+ [extracellular space] <-> H+ [cytosol] + 3'-AMP [cytosol]

3. 3  CMP transport in via proton symport (3CMPt6)
   3'-cmp [extracellular space] + H+ [extracellular space] <-> H+ [cytosol] + 3'-cmp [cytosol]

4. Guanosine 3  phsophate transport inout via proton symport (3GMPt6)
   3'-GMP [extracellular space] + H+ [extracellular space] <-> H+ [cytosol] + 3'-GMP [cytosol]

5. 3  UMP transport in via proton symport (3UMPt6)
   3'-UMP [extracellular space] + H+ [extracellular space] <-> H+ [cytosol] + 3'-UMP [cytosol]

6. N-Acetyl-D-glucosamine transport via PEP:Pyr PTS (ACGApts)
   Phosphoenolpyruvate [cytosol] + N-Acetyl-D-glucosamine [extracellular space] -> N-Acetyl-D-glucosamine 6-phosphate [cytosol] + Pyruvate [cytosol]
   Genes: WP_015352663.1 and WP_015352664.1 and WP_015352771.1

7. L-alanine transport via ABC system (ALAabc)
   ATP [cytosol] + H2O [cytosol] + L-Alanine [extracellular space] -> ADP [cytosol] + L-Alanine [cytosol] + H+ [cytosol] + Phosphate [cytosol]
   Genes: WP_015352798.1 and WP_015352800.1 and WP_015352801.1 and WP_015352802.1 and WP_086009864.1

8. L aspartate reversible transport via proton symport (ASPt2r)
   L-Aspartate [extracellular space] + H+ [extracellular space] <-> L-Aspartate [cytosol] + H+ [cytosol]
   Genes: WP_015348370.1

9. Calcium efflux  via ABC system (CA2abc1), EC 3.6.3, 3.6.3.8
   ATP [cytosol] + Calcium [cytosol] + H2O [cytosol] -> ADP [cytosol] + H+ [cytosol] + Phosphate [cytosol] + Calcium [extracellular space]
   Genes: WP_015352640.1

10. Cadmium transport out via ABC system (CD2abc1), EC 3.6.3.46
   ATP [cytosol] + Cadmium [cytosol] + H2O [cytosol] -> ADP [cytosol] + H+ [cytosol] + Phosphate [cytosol] + Cadmium [extracellular space]
   Genes: WP_015352278.1

11. Cadminum transport out via antiport (CD2t4)
   Cadmium [cytosol] + H+ [extracellular space] + Potassium [extracellular space] -> H+ [cytosol] + Potassium [cytosol] + Cadmium [extracellular space]
   Genes: WP_015350102.1

12. Choline transport via ABC system (CHLabc)
   ATP [cytosol] + H2O [cytosol] + Choline [extracellular space] -> ADP [cytosol] + Choline [cytosol] + H+ [cytosol] + Phosphate [cytosol]
   Genes: WP_015346193.1 and WP_044900652.1

13. Choline sulfate transport in via ABC system (CHOLSabc_1)
   ATP [cytosol] + H2O [cytosol] + Choline sulfate [extracellular space] -> ADP [cytosol] + H+ [cytosol] + Phosphate [cytosol] + Choline sulfate [cytosol]

14. Citrate transport in via Mn complex (CITt11)
   Citrate [extracellular space] + H+ [extracellular space] + Mn2+ [extracellular space] -> Citrate [cytosol] + H+ [cytosol] + Mn2+ [cytosol]

15. Citrate transport in via Ni complex (CITt12)
   Citrate [extracellular space] + H+ [extracellular space] + Nickel [extracellular space] -> Citrate [cytosol] + H+ [cytosol] + Nickel [cytosol]

16. Cobalt (Co+2) transport via diffusion (extracellular to cytoplasm) (COBALTt5)
   Co2+ [cytosol] <-> Co2+ [extracellular space]

17. Chromate transport out via proton antiport (CRO4t3)
   H+ [extracellular space] + Chromate [cytosol] -> H+ [cytosol] + Chromate [extracellular space]

18. Copper export via ATPase (Cut1), EC 3.6.3.4
   ATP [cytosol] + Cu2+ [cytosol] + H2O [cytosol] -> ADP [cytosol] + H+ [cytosol] + Phosphate [cytosol] + Cu2+ [extracellular space]
   Genes: WP_015353390.1

19. D-serine transport via proton symport (DSERt2)
   H+ [extracellular space] + D-Serine [extracellular space] <-> H+ [cytosol] + D-Serine [cytosol]

20. Iron (II) transport via ABC system (FE2abc)
   ATP [cytosol] + H2O [cytosol] + Fe2+ [extracellular space] -> ADP [cytosol] + Fe2+ [cytosol] + H+ [cytosol] + Phosphate [cytosol]
   Genes: WP_015347100.1 or WP_015349057.1 or (WP_015346358.1 and WP_015346359.1 and WP_015346361.1)

21. D-fructose transport via PEP:Pyr PTS (FRUpts)
   Phosphoenolpyruvate [cytosol] + D-Fructose [extracellular space] -> D-Fructose 1-phosphate [cytosol] + Pyruvate [cytosol]
   Genes: WP_015346721.1 or (WP_015346721.1 and WP_015352663.1 and WP_015352664.1)

22. D-glucose transport via ABC system (GLCabc), EC 3.6.3.17
   ATP [cytosol] + H2O [cytosol] + D-Glucose [extracellular space] -> ADP [cytosol] + D-Glucose [cytosol] + H+ [cytosol] + Phosphate [cytosol]
   Genes: WP_015351473.1 and WP_015353474.1 and WP_052351188.1

23. D-gluconate transport via proton symport, reversible (GLCNt2r)
   D-Gluconate [extracellular space] + H+ [extracellular space] <-> D-Gluconate [cytosol] + H+ [cytosol]
   Genes: WP_015348631.1

24. L-glutamate transport via ABC system (GLUabc), EC 3.6.3.21
   ATP [cytosol] + H2O [cytosol] + L-Glutamate [extracellular space] -> ADP [cytosol] + L-Glutamate [cytosol] + H+ [cytosol] + Phosphate [cytosol]
   Genes: WP_044279327.1 and WP_044900749.1

25. L glutamate transport via proton symport  reversible (GLUt2r)
   L-Glutamate [extracellular space] + H+ [extracellular space] <-> L-Glutamate [cytosol] + H+ [cytosol]
   Genes: WP_015348370.1

26. Na+/glutamate symport (GLUt4)
   L-Glutamate [extracellular space] + Sodium [extracellular space] -> L-Glutamate [cytosol] + Sodium [cytosol]
   Genes: WP_015348370.1

27. Glycerol 3 phosphate transport in via proton symport (GLY3Pt2)
   Glycerol 3-phosphate [extracellular space] + H+ [extracellular space] -> Glycerol 3-phosphate [cytosol] + H+ [cytosol]
   Genes: WP_015348641.1

28. Glycine betaine transport via ABC system (GLYBabc)
   ATP [cytosol] + H2O [cytosol] + Glycine betaine [extracellular space] -> ADP [cytosol] + Glycine betaine [cytosol] + H+ [cytosol] + Phosphate [cytosol]
   Genes: WP_015346193.1 and WP_044900652.1

29. Glycine betaine transport via proton symport, reversible (GLYBt2r)
   Glycine betaine [extracellular space] + H+ [extracellular space] <-> Glycine betaine [cytosol] + H+ [cytosol]

30. Glycerol-3-phosphate : phosphate antiporter (GLYC3Pt6)
   Phosphate [cytosol] + Glycerol 3-phosphate [extracellular space] -> Glycerol 3-phosphate [cytosol] + Phosphate [extracellular space]
   Genes: WP_015348641.1

31. Hexanesulfonate transport via ABC system (HEXSabc)
   ATP [cytosol] + H2O [cytosol] + Hexanesulfonate [extracellular space] -> ADP [cytosol] + H+ [cytosol] + Phosphate [cytosol] + Hexanesulfonate [cytosol]

32. Mercury transport (HGt)
   Hg2+ [extracellular space] <-> Hg2+ [cytosol]
   Genes: WP_015353382.1

33. Indoleacetaldehyde transport  extracellular (ID3ACALDt)
   Indole 3 acetaldehyde [cytosol] <-> Indole 3 acetaldehyde [extracellular space]

34. L-isoleucine transport via ABC system (ILEabc)
   ATP [cytosol] + H2O [cytosol] + L-Isoleucine [extracellular space] -> ADP [cytosol] + H+ [cytosol] + L-Isoleucine [cytosol] + Phosphate [cytosol]
   Genes: WP_015352798.1 and WP_015352800.1 and WP_015352801.1 and WP_015352802.1 and WP_086009864.1

35. Inositol transport in via proton symport (INSTt2)
   H+ [extracellular space] + Myo-Inositol [extracellular space] <-> H+ [cytosol] + Myo-Inositol [cytosol]

36. Potassium ABC transporter (Kabc), EC 3.6.3.12
   ATP [cytosol] + H2O [cytosol] + Potassium [extracellular space] -> ADP [cytosol] + H+ [cytosol] + Potassium [cytosol] + Phosphate [cytosol]
   Genes: WP_015345774.1 and WP_015345775.1 and WP_015345776.1

37. Potassium transport via uniport (facilitated diffusion) (Kt1)
   Potassium [extracellular space] -> Potassium [cytosol]
   Genes: WP_015351055.1

38. L-leucine transport via ABC system (LEUabc)
   ATP [cytosol] + H2O [cytosol] + L-Leucine [extracellular space] -> ADP [cytosol] + H+ [cytosol] + L-Leucine [cytosol] + Phosphate [cytosol]
   Genes: WP_015352798.1 and WP_015352800.1 and WP_015352801.1 and WP_015352802.1 and WP_086009864.1

39. L LACt3 (L_LACt3)
   L-Lactate [cytosol] + H+ [extracellular space] -> H+ [cytosol] + L-Lactate [extracellular space]
   Genes: WP_015349207.1

40. L lysine transport out via proton antiport reversible (LYSt3r)
   L-Lysine [cytosol] + H+ [extracellular space] -> H+ [cytosol] + L-Lysine [extracellular space]
   Genes: WP_015346881.1

41. Maltose transport via ABC system (MALTabc), EC 3.6.3.19
   ATP [cytosol] + H2O [cytosol] + Maltose [extracellular space] -> ADP [cytosol] + H+ [cytosol] + Maltose [cytosol] + Phosphate [cytosol]
   Genes: WP_015351473.1 and WP_015353474.1 and WP_052351188.1

42. MALTHPabc
   ATP [cytosol] + H2O [cytosol] + Maltoheptaose [extracellular space] -> ADP [cytosol] + H+ [cytosol] + Maltoheptaose [cytosol] + Phosphate [cytosol]
   Genes: WP_015351473.1 and WP_015353474.1 and WP_052351188.1

43. L-methionine transport via ABC system (METabc)
   ATP [cytosol] + H2O [cytosol] + L-Methionine [extracellular space] -> ADP [cytosol] + H+ [cytosol] + L-Methionine [cytosol] + Phosphate [cytosol]
   Genes: (WP_015346628.1 and WP_015346630.1 and WP_044283059.1) or (WP_015346628.1 and WP_015351861.1 and WP_044283059.1)

44. Magnesium transport in/out via permease (no H+) (MGt5)
   Magnesium [extracellular space] -> Magnesium [cytosol]
   Genes: WP_015346018.1 or WP_015350212.1

45. Sodium proton antiporter (H:NA is 2) (NAt3_2)
   Sodium [cytosol] + 2 H+ [extracellular space] -> 2 H+ [cytosol] + Sodium [extracellular space]
   Genes: WP_015349557.1

46. O-antigen unit (O5) translocase (OAO5t3pp)
   H+ [periplasm] + Undecaprenyl diphosphate galactose-rhamnose-mannose-abequose-acetyl [cytosol] -> H+ [cytosol] + Undecaprenyl diphosphate galactose-rhamnose-mannose-abequose-acetyl [periplasm]

47. O-antigen unit (O5) translocase (OAO5t3ex)
   Undecaprenyl diphosphate galactose-rhamnose-mannose-abequose-acetyl [periplasm] -> Undecaprenyl diphosphate galactose-rhamnose-mannose-abequose-acetyl [extracellular space]

48. Pdima translocase (PDIMAT)
   Phthiocerol dimycocerosate A (Mtb) [cytosol] -> Phthiocerol dimycocerosate A (Mtb) [extracellular space]

49. Phosphate transport via ABC system (PIabc), EC 3.6.3.27
   ATP [cytosol] + H2O [cytosol] + Phosphate [extracellular space] -> ADP [cytosol] + H+ [cytosol] + 2 Phosphate [cytosol]
   Genes: WP_015350789.1 or (WP_015350786.1 and WP_015350787.1 and WP_015350788.1 and WP_015350789.1)

50. Inorganic diphosphatase (sodium translocation) (PPANA)
   H2O [cytosol] + Sodium [cytosol] + Diphosphate [cytosol] -> H+ [cytosol] + 2 Phosphate [cytosol] + Sodium [extracellular space]
   Genes: WP_015348104.1

51. Ppdima translocase (PPDIMAT)
   Phenol phthiocerol dimycocerosate (Mtb) [cytosol] -> Phenol phthiocerol dimycocerosate (Mtb) [extracellular space]

52. L-proline transport via ABC system (PROabc)
   ATP [cytosol] + H2O [cytosol] + L-Proline [extracellular space] -> ADP [cytosol] + H+ [cytosol] + Phosphate [cytosol] + L-Proline [cytosol]
   Genes: WP_015346193.1 and WP_044900652.1

53. D-ribose transport via ABC system (RIBabc), EC 3.6.3.17
   ATP [cytosol] + H2O [cytosol] + D-Ribose [extracellular space] -> ADP [cytosol] + H+ [cytosol] + Phosphate [cytosol] + D-Ribose [cytosol]
   Genes: WP_015351473.1 and WP_015353474.1 and WP_052351188.1

54. Sulfate transport in via proton symport (SO4t2)
   H+ [extracellular space] + Sulfate [extracellular space] -> H+ [cytosol] + Sulfate [cytosol]
   Genes: WP_084668085.1

55. Spermidine transport in via proton symport (SPMDt2pp)
   H+ [periplasm] + Spermidine [periplasm] -> H+ [cytosol] + Spermidine [cytosol]

56. Sulfur diffusion (St)
   Sulfur [extracellular space] <-> Sulfur [cytosol]
   Genes: none (spontaneous)

57. Sulfate transport via ABC system (SULabc), EC 3.6.3.25
   ATP [cytosol] + H2O [cytosol] + Sulfate [extracellular space] -> ADP [cytosol] + H+ [cytosol] + Phosphate [cytosol] + Sulfate [cytosol]
   Genes: WP_015349830.1

58. Trehalose  transport via ABC system (TREabc)
   ATP [cytosol] + H2O [cytosol] + Trehalose [extracellular space] -> ADP [cytosol] + H+ [cytosol] + Phosphate [cytosol] + Trehalose [cytosol]
   Genes: WP_015351473.1 and WP_015353474.1 and WP_052351188.1

59. Thiosulfate transport via ABC system (TSULabc), EC 3.6.3.25
   ATP [cytosol] + H2O [cytosol] + Thiosulfate [extracellular space] -> ADP [cytosol] + H+ [cytosol] + Phosphate [cytosol] + Thiosulfate [cytosol]
   Genes: WP_015349830.1

60. L-valine transport via ABC system (VALabc)
   ATP [cytosol] + H2O [cytosol] + L-Valine [extracellular space] -> ADP [cytosol] + H+ [cytosol] + Phosphate [cytosol] + L-Valine [cytosol]
   Genes: WP_015352798.1 and WP_015352800.1 and WP_015352801.1 and WP_015352802.1 and WP_086009864.1

61. D-xylose transport via ABC system (XYLabc)
   ATP [cytosol] + H2O [cytosol] + D-Xylose [extracellular space] -> ADP [cytosol] + H+ [cytosol] + Phosphate [cytosol] + D-Xylose [cytosol]
   Genes: WP_015351473.1 and WP_015353474.1 and WP_052351188.1

62. Citrate transport in via Zn complex (CITt15)
   Citrate [extracellular space] + H+ [extracellular space] + Zinc [extracellular space] -> Citrate [cytosol] + H+ [cytosol] + Zinc [cytosol]

63. Zinc transport out via antiport (ZN2t4)
   Zinc [cytosol] + H+ [extracellular space] + Potassium [extracellular space] -> H+ [cytosol] + Potassium [cytosol] + Zinc [extracellular space]
   Genes: WP_015350102.1

Genes: WP_015352663.1, WP_015352664.1, WP_015352771.1, WP_015352798.1, WP_015352800.1, WP_015352801.1, WP_015352802.1, WP_086009864.1, WP_015348370.1, WP_015352640.1, WP_015352278.1, WP_015350102.1, WP_015346193.1, WP_044900652.1, WP_015353390.1, WP_015347100.1, WP_015349057.1, WP_015346358.1, WP_015346359.1, WP_015346361.1, WP_015346721.1, WP_015351473.1, WP_015353474.1, WP_052351188.1, WP_015348631.1, WP_044279327.1, WP_044900749.1, WP_015348641.1, WP_015353382.1, WP_015345774.1, WP_015345775.1, WP_015345776.1, WP_015351055.1, WP_015349207.1, WP_015346881.1, WP_015346628.1, WP_015346630.1, WP_044283059.1, WP_015351861.1, WP_015346018.1, WP_015350212.1, WP_015349557.1, WP_015350789.1, WP_015350786.1, WP_015350787.1, WP_015350788.1, WP_015348104.1, WP_084668085.1, WP_015349830.1